# Hepatitis C - Lynx rufus (bobcat)
KEGG pathway lruf05160
Organism: Lynx rufus (bobcat) (Eukaryotes > Animals > Mammals > Carnivora)
The steps and any description are KEGG's general ones. This genome's genes are matched to them by orthology.
Class: Human Diseases > Infectious disease: viral

Hepatitis C virus (HCV) is a major cause of chronic liver disease. The HCV employ several strategies to perturb host cell immunity. After invasion, HCV RNA genome functions directly as an mRNA in the cytoplasm of the host cell and forms membrane-associated replication complexes along with non-structural proteins. Viral RNA can trigger the RIG-I pathway and interferon production during this process. Translated HCV protein products regulate immune response to inhibit the action of interferon. HCV core and NS5A proteins appear to be the most important molecules with regulatory functions that modulate transcription, cellular proliferation, and apoptosis.

## Interactions and regulation (reference wiring, genes placed by orthology)
Key: -> activation, -| inhibition, => induced expression, =| repressed expression, --- binding, -+- dissociation, ..> indirect effect, -/- lost interaction, ... state change.
2-5A -> OAS3/OAS1/OAS2; RNASEL
RIGI -> MAVS
MAVS -> CHUK/IKBKB/IKBKG (indirect effect)
MAVS --- TRAF3
TRAF3 -> the complex of TBK1 + IKBKE (indirect effect)
the complex of TBK1 + IKBKE -> IRF3/IRF7 (phosphorylation)
IRF3/IRF7 => 124524295 [IFNA] group (124524295 [IFNA], 124525665 [IFNA], 124525682 [IFNA], 124525697 [IFNA], 124525706 [IFNA], 124525727 [IFNA], 124525672 [IFNB]); IFNG; TNF; CXCL10
CHUK/IKBKB/IKBKG phosphorylates NFKBIA
NFKB1/RELA -+- NFKBIA
NFKB1/RELA => TNF; CXCL10
EIF2AK2 -> EIF2S1
EIF2AK2 -> CHUK/IKBKB/IKBKG (phosphorylation)
TLR3 -> TICAM1
TICAM1 -> TRAF3; the complex of TRAF6 + RIPK1
124524295 [IFNA] group -> the complex of IFNAR1 + IFNAR2
the complex of IFNAR1 + IFNAR2 --- JAK1/TYK2
JAK1/TYK2 -> STAT1/STAT2 (phosphorylation)
STAT1/STAT2 --- IRF9
IRF9 => OAS3/OAS1/OAS2; EIF2AK2; IRF7; 124526453 [MX]; RSAD2
SOCS3 -| STAT1/STAT2
EGF -> EGFR
EGFR --- GRB2
GRB2 --- SOS1/SOS2
SOS1/SOS2 -> HRAS/KRAS/NRAS
HRAS/KRAS/NRAS -> BRAF/RAF1/ARAF
BRAF/RAF1/ARAF -> MAP2K1/MAP2K2
MAP2K1/MAP2K2 -> MAPK3/MAPK1 (phosphorylation)
PIK3R3 group (PIK3R3, PIK3R1, PIK3R2, PIK3CD, PIK3CB, PIK3CA) -> Phosphatidylinositol-3,4,5-trisphosphate
Phosphatidylinositol-3,4,5-trisphosphate -> AKT3/AKT2/AKT1 (phosphorylation)
AKT3/AKT2/AKT1 -| GSK3B; BAD; CDKN1A (phosphorylation)
GSK3B -| CTNNB1
PPP2R1B group (PPP2R1B, PPP2R1A, PPP2R2D, PPP2R2B, PPP2R2C, PPP2R2A, PPP2CA, PPP2CB) -| STAT1/STAT2 (indirect effect)
PIAS1 -| STAT1/STAT2
YWHAB group (YWHAB, YWHAQ, YWHAZ, YWHAE, YWHAH, YWHAG, 124512264 [YWHAB_Q_Z], 124517052 [YWHAB_Q_Z], 124501900 [YWHAE]) -| BRAF/RAF1/ARAF
TNF -> TNFRSF1A
TNFRSF1A --- TRADD
TRADD -> TRAF2; FADD
TRAF2 -> CHUK/IKBKB/IKBKG (indirect effect)
CHUK/IKBKB/IKBKG -> NFKBIA
FADD -> CASP8
CASP8 -> BID; CASP3
BID -> BAX; BAK1
BAK1 -> 124501505 [CYC] group (124501505 [CYC], 124502126 [CYC], 124514186 [CYC], 124524650 [CYC], 124526642 [CYC], 124526919 [CYC])
124501505 [CYC] group -> CASP9
CASP9 -> CASP3
BAX -> 124501505 [CYC] group
TP53 => CDKN1A
CDKN1A -| CDK2/CDK4/CDK6
CDK2/CDK4/CDK6 -> RB1
RB1 -+- E2F1/E2F2/E2F3
PSME3/124509908 [PSME3] -> the complex of RXRA + NR1H3
the complex of RXRA + NR1H3 => CCND1; CDK4; MYC
the complex of RXRA + PPARA => CCND1; CDK4; MYC
FASLG -> FAS
FAS -> FADD
CFLAR -| CASP8
APAF1 --- CASP9

## Genes
PIK3CD (124514827): phosphatidylinositol-4,5-bisphosphate 3-kinase catalytic subunit alpha/beta/delta [K00922; EC 2.7.1.153]
PIK3CB (124525968): phosphatidylinositol-4,5-bisphosphate 3-kinase catalytic subunit alpha/beta/delta [K00922; EC 2.7.1.153]
PIK3CA (124527077): phosphatidylinositol-4,5-bisphosphate 3-kinase catalytic subunit alpha/beta/delta [K00922; EC 2.7.1.153]
RNASEL (124510142): 2-5A-dependent ribonuclease-like [K01165]
APAF1 (124502711): apoptotic protease-activating factor [K02084]
CDK4 (124501159): cyclin-dependent kinase 4 isoform X1 [K02089; EC 2.7.11.22]
CDK6 (124523204): cyclin-dependent kinase 6 [K02091; EC 2.7.11.22]
CTNNB1 (124526000): catenin beta 1 [K02105]
BAD (124505120): Bcl-2-antagonist of cell death [K02158]
BAX (124510927): apoptosis regulator BAX [K02159]
CASP3 (124520277): caspase 3 [K02187; EC 3.4.22.56]
CDK2 (124502320): cyclin-dependent kinase 2 isoform X1 [K02206; EC 2.7.11.22]
FADD (124505197): FAS-associated death domain protein [K02373]
NFKB1 (124520800): nuclear factor NF-kappa-B p105 subunit [K02580]
PIK3R3 (124514527): phosphoinositide-3-kinase regulatory subunit alpha/beta/delta [K02649]
PIK3R1 (124517840): phosphoinositide-3-kinase regulatory subunit alpha/beta/delta [K02649]
PIK3R2 (124523730): phosphoinositide-3-kinase regulatory subunit alpha/beta/delta [K02649]
HRAS (124527565): GTPase HRas [K02833]
RIPK1 (124529310): receptor-interacting serine/threonine-protein kinase 1-like [K02861; EC 2.7.11.1]
GSK3B (124526728): glycogen synthase kinase-3 beta isoform X1 [K03083; EC 2.7.11.26]
SOS1 (124504040): son of sevenless [K03099]
SOS2 (124512209): son of sevenless [K03099]
TNF (124528979): tumor necrosis factor superfamily, member 2 [K03156]
TNFRSF1A (124501088): tumor necrosis factor receptor superfamily member 1A [K03158]
TRADD (124511385): tumor necrosis factor receptor type 1-associated DEATH domain protein [K03171]
TRAF2 (124522349): TNF receptor-associated factor 2 [K03173; EC 2.3.2.27]
TRAF3 (124512500): TNF receptor-associated factor 3 [K03174]
TRAF6 (124505383): TNF receptor-associated factor 6 [K03175; EC 2.3.2.27]
EIF2S1 (124512103): translation initiation factor 2 subunit 1 [K03237]
EIF3E (124507758): translation initiation factor 3 subunit E [K03250]
PPP2R1B (124504617): serine/threonine-protein phosphatase 2A 65 kDa regulatory subunit A beta isoform isoform X1 [K03456]
PPP2R1A (124510821): serine/threonine-protein phosphatase 2A 65 kDa regulatory subunit A alpha isoform [K03456]
PPP2R2D (124507238): serine/threonine-protein phosphatase 2A 55 kDa regulatory subunit B delta isoform [K04354]
PPP2R2B (124509561): serine/threonine-protein phosphatase 2A 55 kDa regulatory subunit B beta isoform [K04354]
PPP2R2C (124520573): serine/threonine-protein phosphatase 2A 55 kDa regulatory subunit B gamma isoform [K04354]
PPP2R2A (124521328): serine/threonine-protein phosphatase 2A 55 kDa regulatory subunit B alpha isoform isoform X1 [K04354]
EGF (124520329): epidermal growth factor [K04357]
EGFR (124523868): epidermal growth factor receptor isoform X1 [K04361; EC 2.7.10.1]
GRB2 (124513422): growth factor receptor-bound protein 2 [K04364]
BRAF (124524722): serine/threonine-protein kinase B-raf isoform X1 [K04365; EC 2.7.11.1]
RAF1 (124523760): RAF proto-oncogene serine/threonine-protein kinase isoform X1 [K04366; EC 2.7.11.1]
MAP2K1 (124508471): dual specificity mitogen-activated protein kinase kinase 1 [K04368; EC 2.7.12.2]
MAP2K2 (124524782): dual specificity mitogen-activated protein kinase kinase 2 isoform X1 [K04369; EC 2.7.12.2]
MAPK3 (124517731): mitogen-activated protein kinase 3 isoform X1 [K04371; EC 2.7.11.24]
MAPK1 (124519861): mitogen-activated protein kinase 1 [K04371; EC 2.7.11.24]
MYC (124507805): Myc proto-oncogene protein [K04377]
PPP2CA (124515685): serine/threonine-protein phosphatase 2A catalytic subunit alpha isoform isoform X1 [K04382; EC 3.1.3.16]
PPP2CB (124520278): serine/threonine-protein phosphatase 2A catalytic subunit beta isoform [K04382; EC 3.1.3.16]
FASLG (124510216): tumor necrosis factor ligand superfamily member 6 [K04389]
FAS (124518681): tumor necrosis factor receptor superfamily member 6 [K04390]
CASP8 (124515468): caspase 8 [K04398; EC 3.4.22.61]
CASP9 (124514692): caspase 9 [K04399; EC 3.4.22.62]
TP53 (124519563): cellular tumor antigen p53 isoform X1 [K04451]
AKT3 (124510270): RAC-gamma serine/threonine-protein kinase isoform X1 [K04456; EC 2.7.11.1]
AKT2 (124511119): RAC-beta serine/threonine-protein kinase [K04456; EC 2.7.11.1]
AKT1 (124512474): RAC-alpha serine/threonine-protein kinase [K04456; EC 2.7.11.1]
CHUK (124507057): inhibitor of nuclear factor kappa-B kinase subunit alpha isoform X1 [K04467; EC 2.7.11.10]
CCND1 (124506147): G1/S-specific cyclin-D1 [K04503]
IFNG (124502020): interferon gamma [K04687]
STAT3 (124522098): signal transducer and activator of transcription 3 [K04692]
IRF9 (124508844): interferon regulatory factor 9 [K04693]
SOCS3 (124522538): suppressor of cytokine signaling 3 [K04696]
PIAS1 (124508457): E3 SUMO-protein ligase PIAS1 isoform X1 [K04706; EC 2.3.2.-]
CFLAR (124514773): CASP8 and FADD-like apoptosis regulator [K04724]
BID (124501306): BH3 interacting domain death agonist [K04726]
NFKBIA (124508912): NF-kappa-B inhibitor alpha [K04734]
RELA (124504954): transcription factor p65 [K04735]
IFNAR1 (124527044): interferon receptor 1 [K05130]
IFNAR2 (124525951): interferon receptor 2 [K05131]
TLR3 (124520581): toll-like receptor 3 [K05401]
TBK1 (124501448): serine/threonine-protein kinase TBK1 isoform X1 [K05410; EC 2.7.11.10]
IRF3 (124510901): interferon regulatory factor 3 [K05411]
124524295: interferon alpha [K05414]
124525665: interferon alpha [K05414]
124525682: interferon alpha [K05414]
124525697: interferon alpha [K05414]
124525706: interferon alpha [K05414]
124525727: interferon alpha [K05414]
124525672: interferon beta [K05415]
TICAM1 (124524270): toll-like receptor adapter molecule 1 [K05842]
CLDN25 (124506285): claudin [K06087]
124507576: claudin [K06087]
CLDN34 (124509611): claudin [K06087]
124509612: claudin [K06087]
CLDN2 (124513795): claudin [K06087]
CLDN10 (124515108): claudin [K06087]
CLDN19 (124516617): claudin [K06087]
CLDN6 (124517857): claudin [K06087]
CLDN9 (124517858): claudin [K06087]
CLDN15 (124519147): claudin [K06087]
CLDN4 (124519324): claudin [K06087]
CLDN3 (124519379): claudin [K06087]
CLDN7 (124519649): claudin [K06087]
124519934: claudin [K06087]
CLDN24 (124519936): claudin [K06087]
CLDN23 (124520818): claudin [K06087]
CLDN12 (124524112): claudin [K06087]
CLDN5 (124525685): claudin [K06087]
CLDN14 (124525937): claudin [K06087]
CLDN11 (124525952): claudin [K06087]
CLDN8 (124526010): claudin [K06087]
CLDN16 (124526021): claudin [K06087]
CLDN17 (124526120): claudin [K06087]
CLDN1 (124526975): claudin [K06087]
CLDN18 (124527064): claudin [K06087]
CLDN20 (124528886): claudin [K06087]
OCLN (124502706): occludin [K06088]
CD81 (124527881): CD81 antigen [K06508]
RB1 (124512196): retinoblastoma-associated protein [K06618]
E2F3 (124528848): transcription factor E2F3 [K06620]
CDKN1A (124528296): cyclin-dependent kinase inhibitor 1A [K06625]
124501900: 14-3-3 protein epsilon-like [K06630]
YWHAE (124512972): 14-3-3 protein epsilon isoform X1 [K06630]
124509908: proteasome activator subunit 3 (PA28 gamma) [K06698]
PSME3 (124522143): proteasome activator subunit 3 (PA28 gamma) [K06698]
IKBKB (124521298): inhibitor of nuclear factor kappa-B kinase subunit beta isoform X1 [K07209; EC 2.7.11.10]
IKBKG (124525847): NF-kappa-B essential modulator isoform X1 [K07210]
IKBKE (124509964): inhibitor of nuclear factor kappa-B kinase subunit epsilon isoform X1 [K07211; EC 2.7.11.10]
PPARA (124502565): peroxisome proliferator-activated receptor alpha [K07294]
KRAS (124502703): GTPase KRas [K07827]
NRAS (124516245): GTPase NRas [K07828]
RXRA (124522367): retinoic acid receptor RXR-alpha isoform X1 [K08524]
NR1H3 (124504923): liver X receptor alpha [K08536]
124501505: cytochrome c [K08738]
124502126: cytochrome c [K08738]
124514186: cytochrome c [K08738]
124524650: cytochrome c [K08738]
124526642: cytochrome c [K08738]
124526919: cytochrome c [K08738]
ARAF (124509491): serine/threonine-protein kinase A-Raf [K08845; EC 2.7.11.1]
E2F2 (124515072): transcription factor E2F2 [K09389]
IRF7 (124527563): interferon regulatory factor 7-like isoform X1 [K09447]
JAK1 (124515396): tyrosine-protein kinase JAK1 [K11217; EC 2.7.10.2]
TYK2 (124524613): non-receptor tyrosine-protein kinase TYK2-like [K11219; EC 2.7.10.2]
STAT1 (124515343): signal transducer and activator of transcription 1 [K11220]
STAT2 (124501367): signal transducer and activator of transcription 2 [K11221]
LDLR (124524451): low-density lipoprotein receptor isoform X1 [K12473]
RIGI (124501213): ATP-dependent RNA helicase DDX58 [K12646; EC 5.6.2.6]
MAVS (124503382): mitochondrial antiviral-signaling protein-like [K12648]
CXCL10 (124520517): C-X-C motif chemokine 10-like [K12671]
SCARB1 (124522014): scavenger receptor class B member 1 isoform X1 [K13885]
BAK1 (124528274): Bcl-2 homologous antagonist/killer [K14021]
OAS3 (124518197): 2'-5'-oligoadenylate synthase 3-like isoform X1 [K14216; EC 2.7.7.84]
OAS1 (124518198): 2'-5'-oligoadenylate synthase 1-like isoform X1 [K14216; EC 2.7.7.84]
OAS2 (124518368): 2'-5'-oligoadenylate synthase 2-like isoform X1 [K14216; EC 2.7.7.84]
124526453: interferon-induced GTP-binding protein Mx1 [K14754]
RSAD2 (124503761): radical S-adenosyl methionine domain-containing protein 2-like [K15045]
EIF2AK2 (124503410): interferon-induced, double-stranded RNA-activated protein kinase-like [K16195; EC 2.7.11.1]
YWHAB (124503145): 14-3-3 protein beta\/alpha [K16197]
YWHAQ (124503513): 14-3-3 protein theta [K16197]
124512264: LOW QUALITY PROTEIN: 14-3-3 protein theta-like [K16197]
124517052: 14-3-3 protein zeta\/delta-like [K16197]
YWHAZ (124518954): 14-3-3 protein zeta\/delta [K16197]
YWHAH (124518269): 14-3-3 protein eta [K16198]
YWHAG (124519118): 14-3-3 protein gamma [K16198]
E2F1 (124503500): transcription factor E2F1 [K17454]
